Pyridoxine 5'-phosphate biosynthesis in Nocardiopsis aegyptia

Class: Cofactor biosynthesis. Proteins placed by automatic annotation (unreviewed entries).

Sub-pathway: pyridoxine 5'-phosphate from D-erythrose 4-phosphate
Step 3 of 5: phosphoserine transaminase (EC 2.6.1.52). Genes: serC (HNR10_003884, A0A7Z0JB62)
  O-phospho-L-serine + 2-oxoglutarate = 3-phosphooxypyruvate + L-glutamate [RHEA:14329]
  4-(phosphooxy)-L-threonine + 2-oxoglutarate = (R)-3-hydroxy-2-oxo-4-phosphooxybutanoate + L-glutamate [RHEA:16573]
